Cell cycle organisation > mitosis and meiosis > meiotic recombination > meiotic initiation > chromosome axis protein (ASY4)
Zostera marina, MapMan bin assignment (PLAZA 5.0)

Identifier: 13.3.5.1.6
Parent bin: Cell cycle organisation > mitosis and meiosis > meiotic recombination > meiotic initiation

Genes assigned to this bin (1):
- Zosma01g42270
